One subsystem of EMBL GEMs Actinomycetospora chiangmaiensis DSM 45062, a genome-scale metabolic model of Actinomycetospora chiangmaiensis DSM 45062: 3 reactions and 3 genes.
The model file names no subsystems; reactions are grouped by the subsystem or pathway that their identifiers have in BiGG, VMH, KEGG or MetaCyc, so a group may be only a fragment of its pathway.

- L-Homoserine + NAD+ ⇌ L-Aspartate 4-semialdehyde + H+ + NADH in the cytosol. HSDx (EC 1.1.1.3), encoded by WP_018335053.1.
- L-Allo-threonine → Acetaldehyde + Glycine in the cytosol. L-allo-Threonine Aldolase (EC 4.1.2.5), encoded by WP_018330565.1 or WP_018335040.1.
- L-Threonine → Acetaldehyde + Glycine in the cytosol. Threonine aldolase (EC 4.1.2.5), encoded by WP_018330565.1 or WP_018335040.1.

Genes: WP_018335053.1, WP_018330565.1, WP_018335040.1

Subsystem: Glycine, serine, alanine, and threonine metabolism